Ciclev10000454m.g targets
Citrus clementina, PlantRegMap

Method: promoter scan with the factor's binding motif, no further support

Genes with the motif in their promoter (158):
Ciclev10032537m.g, Ciclev10017993m.g, Ciclev10018864m.g, Ciclev10013200m.g, Ciclev10015461m.g, Ciclev10025428m.g, Ciclev10021987m.g, Ciclev10024320m.g, Ciclev10015110m.g, Ciclev10000450m.g, Ciclev10032440m.g, Ciclev10023527m.g, Ciclev10013900m.g, Ciclev10033094m.g, Ciclev10000045m.g, Ciclev10001505m.g, Ciclev10007863m.g, Ciclev10014932m.g, Ciclev10025247m.g, Ciclev10022527m.g, Ciclev10028093m.g, Ciclev10024050m.g, Ciclev10031689m.g, Ciclev10016932m.g, Ciclev10019428m.g,
Ciclev10018739m.g, Ciclev10018467m.g, Ciclev10004553m.g, Ciclev10003312m.g, Ciclev10019887m.g, Ciclev10022558m.g, Ciclev10031453m.g, Ciclev10019612m.g, Ciclev10027012m.g, Ciclev10022688m.g, Ciclev10021762m.g, Ciclev10032910m.g, Ciclev10022867m.g, Ciclev10032423m.g, Ciclev10007343m.g, Ciclev10031077m.g, Ciclev10015803m.g, Ciclev10023745m.g, Ciclev10031520m.g, Ciclev10021868m.g, Ciclev10030588m.g, Ciclev10029300m.g, Ciclev10024627m.g, Ciclev10001360m.g, Ciclev10025589m.g,
Ciclev10006197m.g, Ciclev10026899m.g, Ciclev10030290m.g, Ciclev10031034m.g, Ciclev10029208m.g, Ciclev10015898m.g, Ciclev10021316m.g, Ciclev10022413m.g, Ciclev10024375m.g, Ciclev10032167m.g, Ciclev10021784m.g, Ciclev10017105m.g, Ciclev10027433m.g, Ciclev10019937m.g, Ciclev10000150m.g, Ciclev10013718m.g, Ciclev10014954m.g, Ciclev10006159m.g, Ciclev10018484m.g, Ciclev10000852m.g, Ciclev10021819m.g, Ciclev10016106m.g, Ciclev10018879m.g, Ciclev10018693m.g, Ciclev10027606m.g,
Ciclev10033024m.g, Ciclev10014879m.g, Ciclev10005558m.g, Ciclev10019980m.g, Ciclev10026735m.g, Ciclev10013769m.g, Ciclev10016857m.g, Ciclev10014701m.g, Ciclev10020578m.g, Ciclev10026237m.g, Ciclev10006072m.g, Ciclev10011513m.g, Ciclev10005607m.g, Ciclev10008476m.g, Ciclev10009287m.g, Ciclev10025265m.g, Ciclev10020822m.g, Ciclev10033522m.g, Ciclev10018884m.g, Ciclev10012534m.g, Ciclev10017816m.g, Ciclev10030700m.g, Ciclev10008784m.g, Ciclev10019356m.g, Ciclev10002294m.g,
Ciclev10022810m.g, Ciclev10007235m.g, Ciclev10020570m.g, Ciclev10028312m.g, Ciclev10005768m.g, Ciclev10013128m.g, Ciclev10015109m.g, Ciclev10019689m.g, Ciclev10033475m.g, Ciclev10013048m.g, Ciclev10013044m.g, Ciclev10030750m.g, Ciclev10000841m.g, Ciclev10033489m.g, Ciclev10016512m.g, Ciclev10023016m.g, Ciclev10020157m.g, Ciclev10029365m.g, Ciclev10010763m.g, Ciclev10025915m.g, Ciclev10033346m.g, Ciclev10028092m.g, Ciclev10024728m.g, Ciclev10003012m.g, Ciclev10025816m.g,
Ciclev10001397m.g, Ciclev10027252m.g, Ciclev10019075m.g, Ciclev10024795m.g, Ciclev10015057m.g, Ciclev10031060m.g, Ciclev10032297m.g, Ciclev10016832m.g, Ciclev10010250m.g, Ciclev10005497m.g, Ciclev10031185m.g, Ciclev10024978m.g, Ciclev10022206m.g, Ciclev10000396m.g, Ciclev10005679m.g, Ciclev10018007m.g, Ciclev10032937m.g, Ciclev10025171m.g, Ciclev10029601m.g, Ciclev10027032m.g, Ciclev10003131m.g, Ciclev10027948m.g, Ciclev10031260m.g, Ciclev10030051m.g, Ciclev10024323m.g,
Ciclev10011546m.g, Ciclev10012185m.g, Ciclev10013685m.g, Ciclev10019363m.g, Ciclev10033820m.g, Ciclev10033353m.g, Ciclev10030927m.g, Ciclev10015258m.g
